Pathway: Nitrogen metabolism - Geobacillus thermodenitrificans
KEGG pathway gtn00910
Organism: Geobacillus thermodenitrificans (Prokaryotes > Bacteria > Bacilli > Geobacillus)
Projected from a reference pathway through KEGG orthologs, so not all of it need apply to this organism.
Class: Metabolism > Energy metabolism

[Denitrification, nitrate => nitrogen (module M00529, partly present)]
1) Nitrate <=> Nitrite. Nitrite + Acceptor + H2O <=> Nitrate + Reduced acceptor (R00798, EC 1.7.99.-). Catalysed by nitrate reductase / nitrite oxidoreductase, alpha subunit: narG2 (GTNG_1712), narG (GTNG_0653); nitrate reductase / nitrite oxidoreductase, beta subunit: narH2 (GTNG_1713), narH (GTNG_0654); nitrate reductase gamma subunit: narI2 (GTNG_1715), narI (GTNG_0656).
2) Nitrite => Nitric oxide. Nitric oxide + H2O + Ferricytochrome c <=> Nitrite + Ferrocytochrome c + H+ (R00783, EC 1.7.2.1). Catalysed by nitrite reductase (NO-forming): nirK (GTNG_0650). Alternatively: Nitric oxide + H2O + Oxidized azurin <=> Nitrite + Reduced azurin + H+ (R00785, EC 1.7.2.1). Catalysed by nitrite reductase (NO-forming): nirK.
3) Nitric oxide => Nitrous oxide. 2 Nitric oxide + 2 Ferrocytochrome c + 2 H+ <=> Nitrous oxide + 2 Ferricytochrome c + H2O (R00294, EC 1.7.2.5). Catalysed by nitric oxide reductase subunit B: norZ (GTNG_0643).
4) Nitrous oxide => Nitrogen. Nitrogen + 2 Ferricytochrome c + H2O <=> Nitrous oxide + 2 Ferrocytochrome c + 2 H+ (R02804, EC 1.7.2.4). Catalysed by nitrous-oxide reductase: nosZ (GTNG_1734).

[Further reactions]
Nitrate => Nitrite. Nitrate + Hydroquinone <=> Nitrite + Quinone + H2O (R09497, EC 1.7.5.1). Catalysed by nitrate reductase / nitrite oxidoreductase, alpha subunit: narG2, narG; nitrate reductase / nitrite oxidoreductase, beta subunit: narH2, narH; nitrate reductase gamma subunit: narI2, narI.
Ammonia => L-Glutamine. ATP + L-Glutamate + Ammonia <=> ADP + Orthophosphate + L-Glutamine (R00253, EC 6.3.1.2). Catalysed by glutamine synthetase: GTNG_1182, GTNG_1483.
L-Glutamate <=> Ammonia. L-Glutamate + NAD+ + H2O <=> 2-Oxoglutarate + Ammonia + NADH + H+ (R00243, EC 1.4.1.2). Catalysed by glutamate dehydrogenase: GTNG_2171.
L-Glutamate <=> Ammonia. L-Glutamate + NADP+ + H2O <=> 2-Oxoglutarate + Ammonia + NADPH + H+ (R00248, EC 1.4.1.13, 1.4.1.4). Catalysed by glutamate dehydrogenase (NADP+): GTNG_3148; glutamate synthase (NADPH) large chain: GTNG_1292; glutamate synthase (NADPH) small chain: GTNG_1293.
L-Glutamine => L-Glutamate. 2 L-Glutamate + NADP+ <=> L-Glutamine + 2-Oxoglutarate + NADPH + H+ (R00114, EC 1.4.1.13). Catalysed by glutamate synthase (NADPH) large chain: GTNG_1292; glutamate synthase (NADPH) small chain: GTNG_1293.
2-Nitropropane => Nitrite. Ethylnitronate + Oxygen + Reduced FMN <=> Acetaldehyde + Nitrite + FMN + H2O (R00025, EC 1.13.12.16). Catalysed by nitronate monooxygenase: GTNG_1755.

[Other genes on the map]
narK (GTNG_0649): Nitrate/nitrite extrusion protein [K02575]
